Pathway: Zeatin biosynthesis - Prunus persica (peach)
KEGG pathway pper00908
Organism: Prunus persica (peach) (Eukaryotes > Plants > Eudicots > Rose family)
Derived from the reference map by orthology, which does not show that the pathway is active here.
Class: Metabolism > Metabolism of terpenoids and polyketides

Zeatin is a member of the cytokinin family, a class of phytohormones involved in various processes of growth and development in plants. Most abundant cytokinins are adenine-type, where the N6 position of adenine is substituted with an isoprenoid, such as in zeatin, or an aromatic side chain, such as in kinetin. Zeatin can be synthesized in two different pathways: the tRNA pathway and the AMP pathway. In the tRNA pathway zeatin is a recycled product of isopentenylated tRNAs. In the AMP pathway zeatin is synthesized from an isopentenyl donor, dimethylallyl diphosphate (DMAPP), and AMP, ADP, or ATP by isopentenyltransferases. After synthesis cytokinins can be glucosylated.

## Reactions
* Dimethylallyl diphosphate + tRNA => tRNA containing 6-isopentenyladenosine. Dimethylallyl diphosphate + tRNA adenine <=> Diphosphate + tRNA containing 6-isopentenyladenosine (R01122, EC 2.5.1.75). Catalysed by tRNA dimethylallyltransferase: 18773130, 18778576.
* UDP-glucose + cis-Zeatin => O-beta-D-Glucopyranosyl-cis-zeatin + UDP. UDP-glucose + cis-Zeatin <=> UDP + O-beta-D-Glucopyranosyl-cis-zeatin (R07260, EC 2.4.1.215). Catalysed by cis-zeatin O-glucosyltransferase: 18771083.
* Dimethylallyl diphosphate + AMP => N6-(delta2-Isopentenyl)-adenosine 5'-monophosphate. Dimethylallyl diphosphate + AMP <=> Diphosphate + N6-(delta2-Isopentenyl)-adenosine 5'-monophosphate (R04038, EC 2.5.1.27). Catalysed by adenylate dimethylallyltransferase (cytokinin synthase): 18776356, 18792684, 18766570, 18791298.
* N6-(delta2-Isopentenyl)-adenosine 5'-monophosphate => trans-Zeatin riboside monophosphate. N6-(delta2-Isopentenyl)-adenosine 5'-monophosphate + [Reduced NADPH---hemoprotein reductase] + Oxygen <=> trans-Zeatin riboside monophosphate + [Oxidized NADPH---hemoprotein reductase] + H2O (R08055). Catalysed by cytokinin trans-hydroxylase: 18784282.
* Dihydrozeatin + UDP-glucose => UDP + Dihydrozeatin-O-glucoside. Dihydrozeatin + UDP-glucose <=> Dihydrozeatin-O-glucoside + UDP (R08076, EC 2.4.1.-). Catalysed by UDP-glucosyltransferase 73C: 18769064, 18770770, 18771504, 18769066, 18769884, 18770760.
* N6-(Delta2-Isopentenyl)-adenine => 3-Methyl-2-butenal + Adenine. N6-(Delta2-Isopentenyl)-adenine + H2O + Acceptor <=> Adenine + 3-Methyl-2-butenal + Reduced acceptor (R05708, EC 1.5.99.12). Catalysed by cytokinin dehydrogenase: 18770925, 18770627, 18784595, 18771839, 18793759, 18791737.
* Dimethylallyl diphosphate + ATP => Isopentenyladenosine-5'-triphosphate. Dimethylallyl diphosphate + ATP <=> Isopentenyladenosine-5'-triphosphate + Diphosphate (R08051, EC 2.5.1.112). Catalysed by adenylate dimethylallyltransferase (cytokinin synthase): 18776356, 18792684, 18766570, 18791298.
* Isopentenyladenosine-5'-triphosphate => trans-Zeatin riboside triphosphate. Isopentenyladenosine-5'-triphosphate + [Reduced NADPH---hemoprotein reductase] + Oxygen <=> trans-Zeatin riboside triphosphate + [Oxidized NADPH---hemoprotein reductase] + H2O (R08053). Catalysed by cytokinin trans-hydroxylase: 18784282.
* Isopentenyladenosine-5'-diphosphate => trans-Zeatin riboside diphosphate. Isopentenyladenosine-5'-diphosphate + [Reduced NADPH---hemoprotein reductase] + Oxygen <=> trans-Zeatin riboside diphosphate + [Oxidized NADPH---hemoprotein reductase] + H2O (R08054). Catalysed by cytokinin trans-hydroxylase: 18784282.
* Dimethylallyl diphosphate + ADP => Isopentenyladenosine-5'-diphosphate. Dimethylallyl diphosphate + ADP <=> Isopentenyladenosine-5'-diphosphate + Diphosphate (R08052, EC 2.5.1.112). Catalysed by adenylate dimethylallyltransferase (cytokinin synthase): 18776356, 18792684, 18766570, 18791298.
